L-homocysteine biosynthesis in Aspergillus piperis CBS 112811

Class: Amino-acid biosynthesis. Proteins placed by automatic annotation (unreviewed entries).

Sub-pathway: L-homocysteine from S-adenosyl-L-homocysteine
Step 1 of 1: adenosylhomocysteinase (EC 3.13.2.1). Genes: BO85DRAFT_446090 (A0A8G1RAM9)
  S-adenosyl-L-homocysteine + H2O = L-homocysteine + adenosine [RHEA:21708]
